AGORA2 Schaalia hyovaginalis BSM 389 WT 23D: Tyrosine metabolism
Organism: Schaalia hyovaginalis BSM 389 WT 23D
3 reactions and 9 genes.

- L-Arogenate + NAD+ <=> CO2 + NADH + L-tyrosine in the cytosol. Arogenate dehydrogenase (NAD+) (EC 1.3.1.43), encoded by Schaalia_hyovaginalis_BSM_389_WT_23D.RAST.CDS.1483.
- L-Arogenate + NADP+ <=> CO2 + NADPH + L-tyrosine in the cytosol. Arogenate dehydrogenase (NADP+) (EC 1.3.1.78), encoded by Schaalia_hyovaginalis_BSM_389_WT_23D.RAST.CDS.1483.
- 2-Oxoglutarate + L-tyrosine <=> 3-(4-hydroxyphenyl)pyruvate + L-glutamate in the cytosol. Tyrosine Transaminase (EC 2.6.1.1, 2.6.1.5, 2.6.1.57, 2.6.1.9), encoded by (Schaalia_hyovaginalis_BSM_389_WT_23D.RAST.CDS.185 or Schaalia_hyovaginalis_BSM_389_WT_23D.RAST.CDS.1485 or Schaalia_hyovaginalis_BSM_389_WT_23D.RAST.CDS.181 or Schaalia_hyovaginalis_BSM_389_WT_23D.RAST.CDS.52 or Schaalia_hyovaginalis_BSM_389_WT_23D.RAST.CDS.184 or Schaalia_hyovaginalis_BSM_389_WT_23D.RAST.CDS.183) or (Schaalia_hyovaginalis_BSM_389_WT_23D.RAST.CDS.543 and Schaalia_hyovaginalis_BSM_389_WT_23D.RAST.CDS.1987).